Organism: Peribacillus loiseleuriae. Proteins placed by automatic annotation (unreviewed entries).

Sub-pathway: L-glutamate 5-semialdehyde from L-glutamate
Step 1 of 2: glutamate 5-kinase (EC 2.7.2.11). Genes: proB (AC625_14215, A0A0K9GV64)
  L-glutamate + ATP = L-glutamyl 5-phosphate + ADP [RHEA:14877]
Step 2 of 2: glutamate-5-semialdehyde dehydrogenase (EC 1.2.1.41). Genes: proA (AC625_14210, A0A0K9GV46)
  L-glutamate 5-semialdehyde + phosphate + NADP(+) = L-glutamyl 5-phosphate + NADPH + H(+) [RHEA:19541]

Sub-pathway: L-glutamate 5-semialdehyde from L-ornithine
Step 1 of 1: ornithine aminotransferase (EC 2.6.1.13). Genes: rocD (AC625_12925, A0A0K9GUC6)
  a 2-oxocarboxylate + L-ornithine = L-glutamate 5-semialdehyde + an L-alpha-amino acid [RHEA:13877]

Sub-pathway: L-proline from L-glutamate 5-semialdehyde
Step 1 of 1: pyrroline-5-carboxylate reductase (EC 1.5.1.2). Genes: proC (AC625_04790, A0A0K9GQC9)
  L-proline + NAD(+) = (S)-1-pyrroline-5-carboxylate + NADH + 2 H(+) [RHEA:14105]
  L-proline + NADP(+) = (S)-1-pyrroline-5-carboxylate + NADPH + 2 H(+) [RHEA:14109]
Step 1 of 1: pyrroline-5-carboxylate reductase (EC 1.5.1.2). Genes: proC (AC625_15195, A0A0K9GVN4)
  L-proline + NADP(+) = (S)-1-pyrroline-5-carboxylate + NADPH + 2 H(+) [RHEA:14109]
  L-proline + NAD(+) = (S)-1-pyrroline-5-carboxylate + NADH + 2 H(+) [RHEA:14105]

Pathway: L-proline biosynthesis (amino-acid biosynthesis) in Peribacillus loiseleuriae.
